One subsystem of AGORA2 Lactobacillus ingluviei str Autruche 4, a genome-scale metabolic model of Lactobacillus ingluviei str Autruche 4, version 2.01: 11 reactions and 12 genes.
Reactions are grouped by the subsystem they have in other AGORA2 strains.

1. aspartate kinase, irreversible
   L-aspartate + ATP → 4-Phospho-L-aspartate + ADP  (cytoplasm)
   Genes: BN54_RS01265 or BN54_RS03930

2. aspartate-semialdehyde dehydrogenase, EC 1.2.1.11
   L-Aspartate 4-semialdehyde + NADP+ + phosphate ⇌ 4-Phospho-L-aspartate + H+ + NADPH  (cytoplasm)
   Genes: BN54_RS01300

3. Glycine Hydroxymethyltransferase, Reversible, EC 2.1.2.1
   L-serine + 5,6,7,8-Tetrahydrofolate ⇌ Glycine + H2O + 5,10-Methylenetetrahydrofolate  (cytoplasm)
   Genes: BN54_RS01790

4. glycerate dehydrogenase, EC 1.1.1.29
   H+ + 3-hydroxypyruvate + NADH ⇌ D-glycerate + NAD+  (cytoplasm)
   Genes: BN54_RS08405

5. Glycerate dehydrogenase (NADP), EC 1.1.1.79, 1.1.1.81
   H+ + 3-hydroxypyruvate + NADPH ⇌ D-glycerate + NADP+  (cytoplasm)
   Genes: BN54_RS08405

6. homoserine dehydrogenase (NADH), EC 1.1.1.3
   L-homoserine + NAD+ ⇌ L-Aspartate 4-semialdehyde + H+ + NADH  (cytoplasm)
   Genes: BN54_RS04500

7. homoserine dehydrogenase (NADPH), EC 1.1.1.3
   L-homoserine + NADP+ ⇌ L-Aspartate 4-semialdehyde + H+ + NADPH  (cytoplasm)
   Genes: BN54_RS04500

8. homoserine kinase, EC 2.7.1.39
   ATP + L-homoserine → ADP + H+ + O-phosphonato-L-homoserine(2-)  (cytoplasm)
   Genes: BN54_RS04495

9. Threonine Synthase, EC 4.2.3.1
   H2O + O-phosphonato-L-homoserine(2-) → phosphate + L-threonine  (cytoplasm)
   Genes: BN54_RS04505

10. 3-Phospho-D-glycerateNAD+ 2-oxidoreductase, EC 1.1.1.95
   3-Phospho-D-glycerate + NAD+ ⇌ 3-phosphonatooxypyruvate(3-) + H+ + NADH  (cytoplasm)
   Genes: BN54_RS07005 or BN54_RS07190 or BN54_RS07045

11. Phosphoserine Transaminase, EC 2.6.1.52
   3-phosphonatooxypyruvate(3-) + L-glutamate → 2-Oxoglutarate + O-Phospho-L-serine  (cytoplasm)
   Genes: BN54_RS07040

Subsystem: Glycine, serine, alanine, and threonine metabolism